MapMan bin: Protein biosynthesis > ribosome biogenesis > rRNA biosynthesis > ITS2 rRNA removal
Species: Solanum lycopersicum
Database: MapMan bin assignment (MapMan store resource 539)
Identifier: 17.1.1.9
Parent bin: Protein biosynthesis > ribosome biogenesis > rRNA biosynthesis
Child terms with annotated genes: Protein biosynthesis > ribosome biogenesis > rRNA biosynthesis > ITS2 rRNA removal > pre-rRNA cleavage factor (LAS1) (1); Protein biosynthesis > ribosome biogenesis > rRNA biosynthesis > ITS2 rRNA removal > polynucleotide kinase (GRC3) (1); Protein biosynthesis > ribosome biogenesis > rRNA biosynthesis > ITS2 rRNA removal > rRNA processing factor (APUM24) (1)

Protein biosynthesis > ribosome biogenesis > rRNA biosynthesis > ITS2 rRNA removal > pre-rRNA cleavage factor (LAS1) (1):
LOC101262228

Protein biosynthesis > ribosome biogenesis > rRNA biosynthesis > ITS2 rRNA removal > polynucleotide kinase (GRC3) (1):
- LOC101262800 (polynucleotide 5'-hydroxyl-kinase NOL9)

Protein biosynthesis > ribosome biogenesis > rRNA biosynthesis > ITS2 rRNA removal > rRNA processing factor (APUM24) (1):
- LOC101266558 (pumilio homolog 24)
